Secondary metabolism > phenolics > flavonoid biosynthesis > isoflavonoids
Chenopodium quinoa, MapMan bin assignment (MapMan store resource 546)

Identifier: 9.2.2.9
Parent bin: Secondary metabolism > phenolics > flavonoid biosynthesis
Child terms with annotated genes: Secondary metabolism > phenolics > flavonoid biosynthesis > isoflavonoids > 2-hydroxyisoflavanone dehydratase (2)

Secondary metabolism > phenolics > flavonoid biosynthesis > isoflavonoids > 2-hydroxyisoflavanone dehydratase (2):
- aur62038644-ra
- aur62043183-ra
